Pathway: Aldosterone-regulated sodium reabsorption - Sorex fumeus (smoky shrew)
KEGG pathway sfum04960
Organism: Sorex fumeus (smoky shrew) (Eukaryotes > Animals > Mammals > Eulipotyphla)
Projected from a reference pathway through KEGG orthologs, so not all of it need apply to this organism.
Class: Organismal Systems > Excretory system

Interactions and regulation (reference wiring, genes placed by orthology):
Cortisol activates NR3C2.
NR3C2 induces expression of SCNN1A/SCNN1B/SCNN1G, SGK1, KRAS, FXYD4 and ATP1A3 group (ATP1A3, ATP1A1, ATP1B1, ATP1B2, ATP1B3, ATP1B4, FXYD2, 130018936 [ATP1A], 130045044 [ATP1A], 130045045 [ATP1A]).
SGK1 activates KCNJ1.
SGK1 inhibits NEDD4L by phosphorylation.
NEDD4L ubiquitinates SCNN1A/SCNN1B/SCNN1G.
KRAS indirectly activates PIK3R1 group (PIK3R1, PIK3R2, PIK3R3, PIK3CA, PIK3CD, PIK3CB).
PIK3R1 group activates Phosphatidylinositol-3,4,5-trisphosphate.
Phosphatidylinositol-3,4,5-trisphosphate activates PDPK1.
PDPK1 activates SGK1 by phosphorylation.
Aldosterone activates NR3C2.
SFN binds NEDD4L.
INS activates INSR.
INSR activates IRS1.
IRS1 activates PIK3R1 group.
IGF1 activates INSR.

Genes:
HSD11B2 (130043712): corticosteroid 11-beta-dehydrogenase isozyme 2 [K00071; EC 1.1.1.-]
PIK3CA (130020125): (RefSeq) phosphatidylinositol 4,5-bisphosphate 3-kinase catalytic subunit alpha isoform [K00922; EC 2.7.1.153]
PIK3CD (130020360): (RefSeq) phosphatidylinositol 4,5-bisphosphate 3-kinase catalytic subunit delta isoform isoform X1 [K00922; EC 2.7.1.153]
PIK3CB (130030750): (RefSeq) phosphatidylinositol 4,5-bisphosphate 3-kinase catalytic subunit beta isoform [K00922; EC 2.7.1.153]
FXYD2 (130016834): sodium/potassium-transporting ATPase subunit gamma (FXYD domain-containing ion transport regulator 2) [K01538]
130018936: sodium\/potassium-transporting ATPase subunit alpha-2 [K01539; EC 7.2.2.13]
ATP1A3 (130044157): (RefSeq) sodium\/potassium-transporting ATPase subunit alpha-3 [K01539; EC 7.2.2.13]
130045044: sodium\/potassium-transporting ATPase subunit alpha-2 [K01539; EC 7.2.2.13]
130045045: sodium\/potassium-transporting ATPase subunit alpha-2-like [K01539; EC 7.2.2.13]
ATP1A1 (130046143): (RefSeq) sodium\/potassium-transporting ATPase subunit alpha-1 [K01539; EC 7.2.2.13]
ATP1B1 (130017801): sodium/potassium-transporting ATPase subunit beta [K01540]
ATP1B2 (130024226): sodium/potassium-transporting ATPase subunit beta [K01540]
ATP1B3 (130030032): sodium/potassium-transporting ATPase subunit beta [K01540]
ATP1B4 (130034229): sodium/potassium-transporting ATPase subunit beta [K01540]
PIK3R1 (130021713): (RefSeq) phosphatidylinositol 3-kinase regulatory subunit alpha isoform X1 [K02649]
PIK3R2 (130028969): (RefSeq) phosphatidylinositol 3-kinase regulatory subunit beta [K02649]
PIK3R3 (130039072): (RefSeq) phosphatidylinositol 3-kinase regulatory subunit gamma [K02649]
PRKCA (130035553): (RefSeq) protein kinase C alpha type [K02677; EC 2.7.11.13]
MAPK1 (130029757): mitogen-activated protein kinase 1 [K04371; EC 2.7.11.24]
MAPK3 (130045948): mitogen-activated protein kinase 3 isoform X1 [K04371; EC 2.7.11.24]
INS (130039917): insulin [K04526]
INSR (130022035): (RefSeq) LOW QUALITY PROTEIN: insulin receptor [K04527; EC 2.7.10.1]
SCNN1A (130016191): amiloride-sensitive sodium channel subunit alpha [K04824]
SCNN1B (130045993): amiloride-sensitive sodium channel subunit beta [K04825]
SCNN1G (130045994): amiloride-sensitive sodium channel subunit gamma [K04827]
KCNJ1 (130016951): potassium inwardly-rectifying channel subfamily J member 1 [K04995]
IGF1 (130026854): insulin-like growth factor 1 [K05459]
PDPK1 (130042951): (RefSeq) 3-phosphoinositide-dependent protein kinase 1 [K06276; EC 2.7.11.1]
SFN (130031854): stratifin [K06644]
KRAS (130042439): GTPase KRas isoform X1 [K07827]
NR3C2 (130028254): mineralocorticoid receptor [K08555]
SGK1 (130034495): (RefSeq) serine\/threonine-protein kinase Sgk1 isoform X1 [K13302; EC 2.7.11.1]
NEDD4L (130045289): (RefSeq) E3 ubiquitin-protein ligase NEDD4-like isoform X1 [K13305; EC 2.3.2.26]
NHERF2 (130042962): sodium/hydrogen exchange regulatory cofactor NHE-RF2 [K13358]
FXYD4 (130029931): FXYD domain containing ion transport regulator 4 [K13359]
IRS1 (130030731): insulin receptor substrate 1 [K16172]
PRKCB (130045897): (RefSeq) protein kinase C beta type isoform X1 [K19662; EC 2.7.11.13]
PRKCG (130043464): (RefSeq) protein kinase C gamma type [K19663; EC 2.7.11.13]
